EMBL GEMs Flavobacterium marinum CGMCC 1 10825: Purine and Pyrimidine Biosynthesis
Organism: Flavobacterium marinum CGMCC 1 10825
22 reactions and 19 genes.
The model file names no subsystems; reactions are grouped by the subsystem or pathway that their identifiers have in BiGG, VMH, KEGG or MetaCyc, so a group may be only a fragment of its pathway.

1. Adenylosuccinate synthase, EC 6.3.4.4
   L-Aspartate + GTP + IMP => N6-(1,2-Dicarboxyethyl)-AMP + GDP + 2 H+ + Phosphate  (cytosol)
   Genes: WP_091101176.1

2. Adenylsuccinate lyase, EC 4.3.2.2
   N6-(1,2-Dicarboxyethyl)-AMP <=> AMP + Fumarate  (cytosol)
   Genes: WP_091097230.1

3. Adenylosuccinate lyase, EC 4.3.2.2
   (S)-2-[5-Amino-1-(5-phospho-D-ribosyl)imidazole-4-carboxamido]succinate <=> 5-Amino-1-(5-Phospho-D-ribosyl)imidazole-4-carboxamide + Fumarate  (cytosol)
   Genes: WP_091097230.1

4. Phosphoribosylaminoimidazolecarboxamide formyltransferase, EC 2.1.2.3
   10-Formyltetrahydrofolate + 5-Amino-1-(5-Phospho-D-ribosyl)imidazole-4-carboxamide <=> 5-Formamido-1-(5-phospho-D-ribosyl)imidazole-4-carboxamide + 5,6,7,8-Tetrahydrofolate  (cytosol)
   Genes: WP_091095128.1

5. IMP cyclohydrolase, EC 3.5.4.10
   H2O + IMP <=> 5-Formamido-1-(5-phospho-D-ribosyl)imidazole-4-carboxamide  (cytosol)
   Genes: WP_091095128.1

6. Phosphoribosylglycinamide formyltransferase, EC 2.1.2.2
   10-Formyltetrahydrofolate + N1-(5-Phospho-D-ribosyl)glycinamide <=> N2-Formyl-N1-(5-phospho-D-ribosyl)glycinamide + H+ + 5,6,7,8-Tetrahydrofolate  (cytosol)
   Genes: WP_091099303.1

7. Phosphoribosylformylglycinamidine synthase, EC 6.3.5.3
   ATP + N2-Formyl-N1-(5-phospho-D-ribosyl)glycinamide + L-Glutamine + H2O => ADP + 2-(Formamido)-N1-(5-phospho-D-ribosyl)acetamidine + L-Glutamate + H+ + Phosphate  (cytosol)
   Genes: WP_091096550.1

8. Phosphoribosylaminoimidazole synthase, EC 6.3.3.1
   ATP + 2-(Formamido)-N1-(5-phospho-D-ribosyl)acetamidine => ADP + 5-amino-1-(5-phospho-D-ribosyl)imidazole + 2 H+ + Phosphate  (cytosol)
   Genes: WP_091097094.1

9. Aspartate carbamoyltransferase, EC 2.1.3.2
   L-Aspartate + Carbamoyl phosphate => N-Carbamoyl-L-aspartate + H+ + Phosphate  (cytosol)
   Genes: WP_091096388.1

10. Dihydroorotase, EC 3.5.2.3
   (S)-Dihydroorotate + H2O <=> N-Carbamoyl-L-aspartate + H+  (cytosol)
   Genes: WP_091097793.1 or WP_091098803.1

11. CTP synthase (glutamine), EC 6.3.4.2
   ATP + L-Glutamine + H2O + UTP => ADP + CTP + L-Glutamate + 2 H+ + Phosphate  (cytosol)
   Genes: WP_091097848.1

12. Dihydoorotic acid dehydrogenase (quinone8)
   (S)-Dihydroorotate + Ubiquinone-8 => Orotate + Ubiquinol-8  (cytosol)
   Genes: WP_091099863.1

13. Orotate phosphoribosyltransferase, EC 2.4.2.10
   Orotidine 5'-phosphate + Diphosphate <=> Orotate + 5-Phospho-alpha-D-ribose 1-diphosphate  (cytosol)
   Genes: WP_091096775.1

14. Glutamine phosphoribosyldiphosphate amidotransferase, EC 2.4.2.14
   L-Glutamine + H2O + 5-Phospho-alpha-D-ribose 1-diphosphate => L-Glutamate + Diphosphate + 5-Phospho-beta-D-ribosylamine  (cytosol)
   Genes: WP_091099317.1

15. Phosphoribosylglycinamide synthase, EC 6.3.4.13
   ATP + Glycine + 5-Phospho-beta-D-ribosylamine <=> ADP + N1-(5-Phospho-D-ribosyl)glycinamide + H+ + Phosphate  (cytosol)
   Genes: WP_091098910.1

16. Dihydroorotic acid (menaquinone-8)
   (S)-Dihydroorotate + Menaquinone 8 => Menaquinol 8 + Orotate  (cytosol)
   Genes: WP_091099863.1

17. IMP dehydrogenase, EC 1.1.1.205
   H2O + IMP + Nicotinamide adenine dinucleotide => H+ + Nicotinamide adenine dinucleotide - reduced + Xanthosine 5'-phosphate  (cytosol)
   Genes: WP_091099855.1

18. GMP synthase, EC 6.3.5.2
   ATP + Ammonium + Xanthosine 5'-phosphate => AMP + GMP + 2 H+ + Diphosphate  (cytosol)
   Genes: WP_091096703.1

19. Guanylate kinase  GMPdATP, EC 2.7.4.8
   DATP + GMP <=> DADP + GDP  (cytosol)
   Genes: WP_091096231.1

20. GMP synthase, EC 6.3.5.2
   ATP + L-Glutamine + H2O + Xanthosine 5'-phosphate => AMP + L-Glutamate + GMP + 2 H+ + Diphosphate  (cytosol)
   Genes: WP_091096703.1

21. Orotidine-5'-phosphate decarboxylase, EC 4.1.1.23
   H+ + Orotidine 5'-phosphate => CO2 + UMP  (cytosol)
   Genes: WP_091101877.1

22. Phosphoribosylaminoimidazolesuccinocarboxamide synthase, EC 6.3.2.6
   5-amino-1-(5-phospho-D-ribosyl)imidazole-4-carboxylate + L-Aspartate + ATP => (S)-2-[5-Amino-1-(5-phospho-D-ribosyl)imidazole-4-carboxamido]succinate + ADP + H+ + Phosphate  (cytosol)
   Genes: WP_091095482.1

Genes: WP_091097230.1, WP_091101176.1, WP_091095128.1, WP_091096388.1, WP_091097848.1, WP_091099863.1, WP_091097793.1, WP_091098803.1, WP_091099303.1, WP_091096231.1, WP_091099317.1, WP_091096703.1, WP_091099855.1, WP_091101877.1, WP_091096775.1, WP_091098910.1, WP_091097094.1, WP_091095482.1, WP_091096550.1